EMBL GEMs Bradyrhizobium erythrophlei MT12: Transport, Inner Membrane (part 2 of 2)
Organism: Bradyrhizobium erythrophlei MT12
153 reactions and 132 genes.
The model file names no subsystems; reactions are grouped by the subsystem or pathway that their identifiers have in BiGG, VMH, KEGG or MetaCyc, so a group may be only a fragment of its pathway.

reaction | equation | compartment | EC | gene rule | PMID
Nitrate transport via ABC system (periplasm) | ATP [cytosol] + H2O [cytosol] + Nitrate [periplasm] => ADP [cytosol] + H+ [cytosol] + Nitrate [cytosol] + Phosphate [cytosol] | several | 3.6.3.26 | WP_092124941.1 and WP_092124943.1 | -
Oxaloacetate transport via proton symport 2 H  periplasm | 2 H+ [periplasm] + Oxaloacetate [periplasm] => 2 H+ [cytosol] + Oxaloacetate [cytosol] | several | - | WP_092113343.1 | -
Orotate transport via proton symport (2 H) (periplasm) | 2 H+ [periplasm] + Orotate [periplasm] => 2 H+ [cytosol] + Orotate [cytosol] | several | - | WP_092113343.1 | -
Oxalate:Formate antiporter (periplasm) | Formate [cytosol] + Oxalate [periplasm] <=> Oxalate [cytosol] + Formate [periplasm] | several | - | WP_092113300.1 | -
Phosphatidate transport via ABC system (n-C12:0, periplasm) | ATP [cytosol] + H2O [cytosol] + 1,2-didodecanoyl-sn-glycerol 3-phosphate [cytosol] => ADP [cytosol] + H+ [cytosol] + Phosphate [cytosol] + 1,2-didodecanoyl-sn-glycerol 3-phosphate [periplasm] | several | - | WP_092115484.1 or WP_092127308.1 | -
Phosphatidate transport via ABC system (n-C14:0, periplasm) | ATP [cytosol] + H2O [cytosol] + 1,2-ditetradecanoyl-sn-glycerol 3-phosphate [cytosol] => ADP [cytosol] + H+ [cytosol] + Phosphate [cytosol] + 1,2-ditetradecanoyl-sn-glycerol 3-phosphate [periplasm] | several | - | WP_092115484.1 or WP_092127308.1 | -
Phosphatidate transport via ABC system (n-C14:1, periplasm) | ATP [cytosol] + H2O [cytosol] + 1,2-ditetradec-7-enoyl-sn-glycerol 3-phosphate [cytosol] => ADP [cytosol] + H+ [cytosol] + Phosphate [cytosol] + 1,2-ditetradec-7-enoyl-sn-glycerol 3-phosphate [periplasm] | several | - | WP_092115484.1 or WP_092127308.1 | -
Phosphatidate transport via ABC system (n-C16:0, periplasm) | ATP [cytosol] + H2O [cytosol] + 1,2-dihexadecanoyl-sn-glycerol 3-phosphate [cytosol] => ADP [cytosol] + H+ [cytosol] + Phosphate [cytosol] + 1,2-dihexadecanoyl-sn-glycerol 3-phosphate [periplasm] | several | - | WP_092115484.1 or WP_092127308.1 | -
Phosphatidate transport via ABC system (n-C16:1, periplasm) | ATP [cytosol] + H2O [cytosol] + 1,2-dihexadec-9-enoyl-sn-glycerol 3-phosphate [cytosol] => ADP [cytosol] + H+ [cytosol] + Phosphate [cytosol] + 1,2-dihexadec-9-enoyl-sn-glycerol 3-phosphate [periplasm] | several | - | WP_092115484.1 or WP_092127308.1 | -
Phosphatidate transport via ABC system (n-C18:0, periplasm) | ATP [cytosol] + H2O [cytosol] + 1,2-dioctadecanoyl-sn-glycerol 3-phosphate [cytosol] => ADP [cytosol] + H+ [cytosol] + Phosphate [cytosol] + 1,2-dioctadecanoyl-sn-glycerol 3-phosphate [periplasm] | several | - | WP_092115484.1 or WP_092127308.1 | -
Phosphatidate transport via ABC system (n-C18:1, periplasm) | ATP [cytosol] + H2O [cytosol] + 1,2-dioctadec-11-enoyl-sn-glycerol 3-phosphate [cytosol] => ADP [cytosol] + H+ [cytosol] + Phosphate [cytosol] + 1,2-dioctadec-11-enoyl-sn-glycerol 3-phosphate [periplasm] | several | - | WP_092115484.1 or WP_092127308.1 | -
Phenylacetic acid transport via sodium symport MSF | Sodium [periplasm] + Phenylacetic acid [periplasm] <=> Sodium [cytosol] + Phenylacetic acid [cytosol] | several | - | WP_092126820.1 | -
Phosphatidylethanolamine transport via ABC system (n-C12:0, periplasm) | ATP [cytosol] + H2O [cytosol] + Phosphatidylethanolamine (didodecanoyl, n-C12:0) [cytosol] => ADP [cytosol] + H+ [cytosol] + Phosphate [cytosol] + Phosphatidylethanolamine (didodecanoyl, n-C12:0) [periplasm] | several | - | WP_092115484.1 or WP_092123186.1 or WP_092127308.1 | -
Phosphatidylethanolamine transport via ABC system (n-C14:0, periplasm) | ATP [cytosol] + H2O [cytosol] + Phosphatidylethanolamine (ditetradecanoyl, n-C14:0) [cytosol] => ADP [cytosol] + H+ [cytosol] + Phosphate [cytosol] + Phosphatidylethanolamine (ditetradecanoyl, n-C14:0) [periplasm] | several | - | WP_092115484.1 or WP_092127308.1 | -
Phosphatidylethanolamine transport via ABC system (n-C14:1, periplasm) | ATP [cytosol] + H2O [cytosol] + Phosphatidylethanolamine (ditetradec-7-enoyl, n-C14:1) [cytosol] => ADP [cytosol] + H+ [cytosol] + Phosphate [cytosol] + Phosphatidylethanolamine (ditetradec-7-enoyl, n-C14:1) [periplasm] | several | - | WP_092115484.1 or WP_092127308.1 | -
Phosphatidylethanolamine transport via ABC system (n-C16:0, periplasm) | ATP [cytosol] + H2O [cytosol] + Phosphatidylethanolamine (dihexadecanoyl, n-C16:0) [cytosol] => ADP [cytosol] + H+ [cytosol] + Phosphate [cytosol] + Phosphatidylethanolamine (dihexadecanoyl, n-C16:0) [periplasm] | several | - | WP_092115484.1 or WP_092123186.1 or WP_092127308.1 | -
Phosphatidylethanolamine transport via ABC system (n-C16:1, periplasm) | ATP [cytosol] + H2O [cytosol] + Phosphatidylethanolamine (dihexadec-9enoyl, n-C16:1) [cytosol] => ADP [cytosol] + H+ [cytosol] + Phosphate [cytosol] + Phosphatidylethanolamine (dihexadec-9enoyl, n-C16:1) [periplasm] | several | - | WP_092115484.1 or WP_092123186.1 or WP_092127308.1 | -
Phosphatidylethanolamine transport via ABC system (n-C18:0, periplasm) | ATP [cytosol] + H2O [cytosol] + Phosphatidylethanolamine (dioctadecanoyl, n-C18:0) [cytosol] => ADP [cytosol] + H+ [cytosol] + Phosphate [cytosol] + Phosphatidylethanolamine (dioctadecanoyl, n-C18:0) [periplasm] | several | - | WP_092115484.1 or WP_092123186.1 or WP_092127308.1 | -
Phosphatidylethanolamine transport via ABC system (n-C18:1, periplasm) | ATP [cytosol] + H2O [cytosol] + Phosphatidylethanolamine (dioctadec-11-enoyl, n-C18:1) [cytosol] => ADP [cytosol] + H+ [cytosol] + Phosphate [cytosol] + Phosphatidylethanolamine (dioctadec-11-enoyl, n-C18:1) [periplasm] | several | - | WP_092115484.1 or WP_092123186.1 or WP_092127308.1 | -
Phosphatidylglycerol transport via ABC system (n-C12:0, periplasm) | ATP [cytosol] + H2O [cytosol] + Phosphatidylglycerol (didodecanoyl, n-C12:0) [cytosol] => ADP [cytosol] + H+ [cytosol] + Phosphate [cytosol] + Phosphatidylglycerol (didodecanoyl, n-C12:0) [periplasm] | several | - | WP_092115484.1 or WP_092127308.1 | -
Phosphatidylglycerol transport via ABC system (n-C14:0, periplasm) | ATP [cytosol] + H2O [cytosol] + Phosphatidylglycerol (ditetradecanoyl, n-C14:0) [cytosol] => ADP [cytosol] + H+ [cytosol] + Phosphate [cytosol] + Phosphatidylglycerol (ditetradecanoyl, n-C14:0) [periplasm] | several | - | WP_092115484.1 or WP_092127308.1 | -
Phosphatidylglycerol transport via ABC system (n-C14:1, periplasm) | ATP [cytosol] + H2O [cytosol] + Phosphatidylglycerol (ditetradec-7-enoyl, n-C14:1) [cytosol] => ADP [cytosol] + H+ [cytosol] + Phosphate [cytosol] + Phosphatidylglycerol (ditetradec-7-enoyl, n-C14:1) [periplasm] | several | - | WP_092115484.1 or WP_092127308.1 | -
Phosphatidylglycerol transport via ABC system (n-C16:0, periplasm) | ATP [cytosol] + H2O [cytosol] + Phosphatidylglycerol (dihexadecanoyl, n-C16:0) [cytosol] => ADP [cytosol] + H+ [cytosol] + Phosphate [cytosol] + Phosphatidylglycerol (dihexadecanoyl, n-C16:0) [periplasm] | several | - | WP_092115484.1 or WP_092127308.1 | -
Phosphatidylglycerol transport via ABC system (n-C16:1, periplasm) | ATP [cytosol] + H2O [cytosol] + Phosphatidylglycerol (dihexadec-9-enoyl, n-C16:1) [cytosol] => ADP [cytosol] + H+ [cytosol] + Phosphate [cytosol] + Phosphatidylglycerol (dihexadec-9-enoyl, n-C16:1) [periplasm] | several | - | WP_092115484.1 or WP_092127308.1 | -
Phosphatidylglycerol transport via ABC system (n-C18:0, periplasm) | ATP [cytosol] + H2O [cytosol] + Phosphatidylglycerol (dioctadecanoyl, n-C18:0) [cytosol] => ADP [cytosol] + H+ [cytosol] + Phosphate [cytosol] + Phosphatidylglycerol (dioctadecanoyl, n-C18:0) [periplasm] | several | - | WP_092115484.1 or WP_092127308.1 | -
Phosphatidylglycerol transport via ABC system (n-C18:1, periplasm) | ATP [cytosol] + H2O [cytosol] + Phosphatidylglycerol (dioctadec-11-enoyl, n-C18:1) [cytosol] => ADP [cytosol] + H+ [cytosol] + Phosphate [cytosol] + Phosphatidylglycerol (dioctadec-11-enoyl, n-C18:1) [periplasm] | several | - | WP_092115484.1 or WP_092127308.1 | -
Phosphatidylglycerophosphate transport via ABC system (n-C12:0, periplasm) | ATP [cytosol] + H2O [cytosol] + Phosphatidylglycerophosphate (didodecanoyl, n-C12:0) [cytosol] => ADP [cytosol] + H+ [cytosol] + Phosphate [cytosol] + Phosphatidylglycerophosphate (didodecanoyl, n-C12:0) [periplasm] | several | - | WP_092115484.1 or WP_092123186.1 or WP_092127308.1 | -
Phosphatidylglycerophosphate transport via ABC system (n-C14:0, periplasm) | ATP [cytosol] + H2O [cytosol] + Phosphatidylglycerophosphate (ditetradecanoyl, n-C14:0) [cytosol] => ADP [cytosol] + H+ [cytosol] + Phosphate [cytosol] + Phosphatidylglycerophosphate (ditetradecanoyl, n-C14:0) [periplasm] | several | - | WP_092115484.1 or WP_092127308.1 | -
Phosphatidylglycerophosphate transport via ABC system (n-C14:1, periplasm) | ATP [cytosol] + H2O [cytosol] + Phosphatidylglycerophosphate (ditetradec-7-enoyl, n-C14:1) [cytosol] => ADP [cytosol] + H+ [cytosol] + Phosphate [cytosol] + Phosphatidylglycerophosphate (ditetradec-7-enoyl, n-C14:1) [periplasm] | several | - | WP_092115484.1 or WP_092127308.1 | -
Phosphatidylglycerophosphate transport via ABC system (n-C16:0, periplasm) | ATP [cytosol] + H2O [cytosol] + Phosphatidylglycerophosphate (dihexadecanoyl, n-C16:0) [cytosol] => ADP [cytosol] + H+ [cytosol] + Phosphate [cytosol] + Phosphatidylglycerophosphate (dihexadecanoyl, n-C16:0) [periplasm] | several | - | WP_092115484.1 or WP_092123186.1 or WP_092127308.1 | -
Phosphatidylglycerophosphate transport via ABC system (n-C16:1, periplasm) | ATP [cytosol] + H2O [cytosol] + Phosphatidylglycerophosphate (dihexadec-9-enoyl, n-C16:1) [cytosol] => ADP [cytosol] + H+ [cytosol] + Phosphate [cytosol] + Phosphatidylglycerophosphate (dihexadec-9-enoyl, n-C16:1) [periplasm] | several | - | WP_092115484.1 or WP_092123186.1 or WP_092127308.1 | -
Phosphatidylglycerophosphate transport via ABC system (n-C18:0, periplasm) | ATP [cytosol] + H2O [cytosol] + Phosphatidylglycerophosphate (dioctadecanoyl, n-C18:0) [cytosol] => ADP [cytosol] + H+ [cytosol] + Phosphate [cytosol] + Phosphatidylglycerophosphate (dioctadecanoyl, n-C18:0) [periplasm] | several | - | WP_092115484.1 or WP_092123186.1 or WP_092127308.1 | -
Phosphatidylglycerophosphate transport via ABC system (n-C18:1, periplasm) | ATP [cytosol] + H2O [cytosol] + Phosphatidylglycerophosphate (dioctadec-11-enoyl, n-C18:1) [cytosol] => ADP [cytosol] + H+ [cytosol] + Phosphate [cytosol] + Phosphatidylglycerophosphate (dioctadec-11-enoyl, n-C18:1) [periplasm] | several | - | WP_092115484.1 or WP_092123186.1 or WP_092127308.1 | -
Phosphate transport in via three Na+ symporter (periplasm) | 3 Sodium [periplasm] + Phosphate [periplasm] => 3 Sodium [cytosol] + Phosphate [cytosol] | several | - | WP_092114517.1 | -
Inorganic diphosphatase (one proton translocation) (periplasm) | H2O [cytosol] + Diphosphate [cytosol] => 2 Phosphate [cytosol] + H+ [periplasm] | several | 3.6.1.1 | WP_092114724.1 | -
Na+/Propionate symporter (periplasm) | Sodium [periplasm] + Propionate (n-C3:0) [periplasm] => Sodium [cytosol] + Propionate (n-C3:0) [cytosol] | several | - | - | -
3-phenylpropionate transport via proton symport, reversible (periplasm) | H+ [periplasm] + Phenylpropanoate [periplasm] <=> H+ [cytosol] + Phenylpropanoate [cytosol] | several | - | WP_092115462.1 | -
L-proline transport via ABC system (periplasm) | ATP [cytosol] + H2O [cytosol] + L-Proline [periplasm] => ADP [cytosol] + H+ [cytosol] + Phosphate [cytosol] + L-Proline [cytosol] | several | - | WP_029083902.1 and WP_092114511.1 and WP_092125639.1 and WP_092126917.1 | -
L-proline reversible transport via proton symport (periplasm) | H+ [periplasm] + L-Proline [periplasm] <=> H+ [cytosol] + L-Proline [cytosol] | several | - | WP_092125997.1 | -
L-Prolinylglycine (Pro-Gly) transport via ABC system (periplasm) | ATP [cytosol] + H2O [cytosol] + L-Prolinylglycine [periplasm] => ADP [cytosol] + H+ [cytosol] + Phosphate [cytosol] + L-Prolinylglycine [cytosol] | several | - | (WP_092115635.1 and WP_092124211.1 and WP_092124212.1 and WP_092124989.1 and WP_092124990.1) or (WP_092121860.1 and WP_092124211.1 and WP_092124212.1 and WP_092124989.1 and WP_092124990.1) or (WP_092124211.1 and WP_092124212.1 and WP_092124989.1 and WP_092124990.1 and WP_092125000.1) | -
Putrescine transport via ABC system (periplasm) | ATP [cytosol] + H2O [cytosol] + Putrescine [periplasm] => ADP [cytosol] + H+ [cytosol] + Phosphate [cytosol] + Putrescine [cytosol] | several | 3.6.3.31 | WP_092116256.1 or (WP_092112895.1 and WP_092123524.1 and WP_092123526.1 and WP_092123528.1) or (WP_092115579.1 and WP_092115762.1 and WP_092116262.1 and WP_092116868.1) or (WP_092115762.1 and WP_092116256.1 and WP_092116262.1 and WP_092116868.1) or (WP_092116256.1 and WP_092116258.1 and WP_092116868.1 and WP_092116870.1) or (WP_092123524.1 and WP_092123526.1 and WP_092123528.1 and WP_092125424.1) | -
D-ribose transport via ABC system (periplasm) | ATP [cytosol] + H2O [cytosol] + D-Ribose [periplasm] => ADP [cytosol] + H+ [cytosol] + Phosphate [cytosol] + D-Ribose [cytosol] | several | 3.6.3.17 | WP_092124369.1 or (WP_092114626.1 and WP_092124368.1 and WP_092125306.1) or (WP_092114626.1 and WP_092124610.1 and WP_092125723.1) | -
Salmochelin S4 transport via ABC system periplasm | ATP [cytosol] + H2O [cytosol] + Salmochelin-S4 [cytosol] => ADP [cytosol] + H+ [cytosol] + Phosphate [cytosol] + Salmochelin-S4 [periplasm] | several | - | WP_092125442.1 | -
Shikimate transport in via proton symport (periplasm) | H+ [periplasm] + Shikimate [periplasm] => H+ [cytosol] + Shikimate [cytosol] | several | - | WP_092117940.1 | -
Sulfite transport via ABC system (periplasm) | ATP [cytosol] + H2O [cytosol] + Sulfite [periplasm] => ADP [cytosol] + H+ [cytosol] + Phosphate [cytosol] + Sulfite [cytosol] | several | - | WP_092118881.1 and WP_092118884.1 and WP_092118887.1 and WP_092126216.1 | -
Sulfoacetate transport via ABC system (periplasm) | ATP [cytosol] + H2O [cytosol] + Sulfoacetate [periplasm] => ADP [cytosol] + H+ [cytosol] + Phosphate [cytosol] + Sulfoacetate [cytosol] | several | - | WP_092117282.1 and WP_092124863.1 and WP_092126966.1 | -
T4HCINNM transport via diffusion  periplasm | Trans 4 Hydroxycinnamate [periplasm] <=> Trans 4 Hydroxycinnamate [cytosol] | several | - | - | -
D Tartrate facilitated transport periplasm | D-tartrate [periplasm] <=> D-tartrate [cytosol] | several | - | - | -
Taurine transport via ABC system (periplasm) | ATP [cytosol] + H2O [cytosol] + Taurine [periplasm] => ADP [cytosol] + H+ [cytosol] + Phosphate [cytosol] + Taurine [cytosol] | several | 3.6.3.36 | (WP_092117280.1 and WP_092117282.1 and WP_092117286.1) or (WP_092119870.1 and WP_092119876.1 and WP_092126998.1) | -
L-threonine transport via ABC system (periplasm) | ATP [cytosol] + H2O [cytosol] + L-Threonine [periplasm] => ADP [cytosol] + H+ [cytosol] + Phosphate [cytosol] + L-Threonine [cytosol] | several | - | (WP_092115272.1 and WP_092115273.1 and WP_092115274.1 and WP_092115810.1 and WP_092125775.1) or (WP_092115272.1 and WP_092115273.1 and WP_092115274.1 and WP_092120290.1 and WP_092125775.1) or (WP_092115273.1 and WP_092115274.1 and WP_092115810.1 and WP_092116278.1 and WP_092125775.1) or (WP_092115273.1 and WP_092115274.1 and WP_092115810.1 and WP_092123851.1 and WP_092125775.1) | -
L-tyrosine reversible transport via proton symport (periplasm) | H+ [periplasm] + L-Tyrosine [periplasm] <=> H+ [cytosol] + L-Tyrosine [cytosol] | several | - | WP_092120221.1 | -
UHBZ1t LPAREN pp RPAREN | H+ [periplasm] + 4-Hydroxybenzoate [periplasm] <=> 4-Hydroxybenzoate [cytosol] + H+ [cytosol] | several | - | WP_092124284.1 | -
L-valine transport via ABC system (periplasm) | ATP [cytosol] + H2O [cytosol] + L-Valine [periplasm] => ADP [cytosol] + H+ [cytosol] + Phosphate [cytosol] + L-Valine [cytosol] | several | - | (WP_029083902.1 and WP_092114511.1 and WP_092125639.1 and WP_092126917.1) or (WP_028336612.1 and WP_050406254.1 and WP_092116276.1 and WP_092116467.1 and WP_092119687.1) or (WP_092115272.1 and WP_092115273.1 and WP_092115274.1 and WP_092115810.1 and WP_092125775.1) or (WP_092115272.1 and WP_092115273.1 and WP_092115274.1 and WP_092120290.1 and WP_092125775.1) or (WP_092115272.1 and WP_092115274.1 and WP_092115275.1 and WP_092122043.1 and WP_092125775.1) or (WP_092115273.1 and WP_092115274.1 and WP_092115810.1 and WP_092116278.1 and WP_092125775.1) or (WP_092115273.1 and WP_092115274.1 and WP_092115810.1 and WP_092123851.1 and WP_092125775.1) | -
L-arginine transport via ABC system (periplasm) | ATP [cytosol] + H2O [cytosol] + L-Arginine [periplasm] => ADP [cytosol] + L-Arginine [cytosol] + H+ [cytosol] + Phosphate [cytosol] | several | 3.6.3.21 | (WP_092124953.1 and WP_092126788.1) or (WP_029083902.1 and WP_092114511.1 and WP_092125639.1 and WP_092126917.1) | -
L-arginine transport out via proton antiport (cytoplasm to periplasm) | L-Arginine [cytosol] + H+ [periplasm] => H+ [cytosol] + L-Arginine [periplasm] | several | - | - | -
Citrate transport via succinate antiport (periplasm) | Succinate [cytosol] + Citrate [periplasm] => Citrate [cytosol] + Succinate [periplasm] | several | - | WP_092113707.1 | -
Succinate transport via proton symport (2 H) (periplasm) | 2 H+ [periplasm] + Succinate [periplasm] => 2 H+ [cytosol] + Succinate [cytosol] | several | - | WP_092113343.1 | -
Tartrate/succinate antiporter (periplasm) | Succinate [cytosol] + L-tartrate [periplasm] <=> L-tartrate [cytosol] + Succinate [periplasm] | several | - | WP_092113707.1 | -
D-carnitine outward transport (H+ antiport) | D-Carnitine [periplasm] + H+ [periplasm] <=> D-Carnitine [cytosol] + H+ [cytosol] | several | - | WP_092125997.1 | -
L-carnitine/D-carnitine antiporter (periplasm) | D-Carnitine [cytosol] + L-Carnitine [periplasm] => L-Carnitine [cytosol] + D-Carnitine [periplasm] | several | - | - | -
Chromate transport via ABC system (periplasm) | ATP [cytosol] + H2O [cytosol] + Chromate [periplasm] => ADP [cytosol] + H+ [cytosol] + Phosphate [cytosol] + Chromate [cytosol] | several | - | WP_092118881.1 and WP_092118884.1 and WP_092118887.1 and WP_092126216.1 | -
Chromate transport out via proton antiport (cytoplasm to periplasm) | H+ [periplasm] + Chromate [cytosol] => H+ [cytosol] + Chromate [periplasm] | several | - | WP_092115859.1 and WP_092123871.1 | -
L-cysteine uptake via ABC system (periplasm) | ATP [cytosol] + H2O [cytosol] + L-Cysteine [periplasm] => ADP [cytosol] + L-Cysteine [cytosol] + H+ [cytosol] + Phosphate [cytosol] | several | 3.6.3.21 | WP_092116364.1 and WP_092116366.1 and WP_092116368.1 | -
L-cysteine export via facilitated transport | L-Cysteine [cytosol] => L-Cysteine [periplasm] | several | - | WP_092115844.1 or WP_092115845.1 | -
Lactose transport via proton aniport (periplasm) | Lactose [cytosol] + H+ [periplasm] => H+ [cytosol] + Lactose [periplasm] | several | - | WP_092116796.1 or WP_092126218.1 | -
Lactose transport via proton symport (periplasm) | H+ [periplasm] + Lactose [periplasm] <=> H+ [cytosol] + Lactose [cytosol] | several | - | - | -
L-lysine transport via ABC system (periplasm) | ATP [cytosol] + H2O [cytosol] + L-Lysine [periplasm] => ADP [cytosol] + H+ [cytosol] + L-Lysine [cytosol] + Phosphate [cytosol] | several | 3.6.3.21 | WP_092124953.1 and WP_092126788.1 | -
L-lysine transport out via proton antiport (cytoplasm to periplasm) | L-Lysine [cytosol] + H+ [periplasm] => H+ [cytosol] + L-Lysine [periplasm] | several | - | WP_092113636.1 | -
Melibiose transport in via symport (periplasm) | H+ [periplasm] + Melibiose [periplasm] => H+ [cytosol] + Melibiose [cytosol] | several | - | - | -
Melibiose transport in via antiport (periplasm) | Melibiose [cytosol] + H+ [periplasm] => H+ [cytosol] + Melibiose [periplasm] | several | - | WP_092116796.1 or WP_092126218.1 | -
Spermidine transport via ABC system (periplasm) | ATP [cytosol] + H2O [cytosol] + Spermidine [periplasm] => ADP [cytosol] + H+ [cytosol] + Phosphate [cytosol] + Spermidine [cytosol] | several | 3.6.3.31 | (WP_092115579.1 and WP_092115762.1 and WP_092116262.1 and WP_092116868.1) or (WP_092115762.1 and WP_092116256.1 and WP_092116262.1 and WP_092116868.1) or (WP_092116256.1 and WP_092116258.1 and WP_092116868.1 and WP_092116870.1) | -
Spermidine transport out via proton antiport (periplasm) | Spermidine [cytosol] + H+ [periplasm] => H+ [cytosol] + Spermidine [periplasm] | several | - | WP_092113797.1 or (WP_092113374.1 and WP_092113797.1) | -